A KEGG organism pathway
Organism: Limnochorda pilosa (Prokaryotes > Bacteria > other Bacillota > Limnochorda)
Projected from a reference pathway through KEGG orthologs, so not all of it need apply to this organism.

[Reactions]
* 2,5-Dichloro-carboxymethylenebut-2-en-4-olide => 2,5-Dichloro-4-oxohex-2-enedioate. 2,5-Dichloro-carboxymethylenebut-2-en-4-olide + H2O <=> 2,5-Dichloro-4-oxohex-2-enedioate (R06835, EC 3.1.1.45). Catalysed by carboxymethylenebutenolidase: LIP_0906.
* cis-2-Chloro-4-carboxymethylenebut-2-en-1,4-olide => 2-Chloromaleylacetate. cis-2-Chloro-4-carboxymethylenebut-2-en-1,4-olide + H2O <=> 2-Chloromaleylacetate (R05511, EC 3.1.1.45). Catalysed by carboxymethylenebutenolidase: LIP_0906.
* trans-4-Carboxymethylenebut-2-en-4-olide => 2-Maleylacetate. trans-4-Carboxymethylenebut-2-en-4-olide + H2O <=> 2-Maleylacetate (R06838, EC 3.1.1.45). Catalysed by carboxymethylenebutenolidase: LIP_0906.
* cis-4-Carboxymethylenebut-2-en-4-olide => 2-Maleylacetate. cis-4-Carboxymethylenebut-2-en-4-olide + H2O <=> 2-Maleylacetate (R03893, EC 3.1.1.45). Catalysed by carboxymethylenebutenolidase: LIP_0906.
* Protoanemonin => cis-Acetylacrylate. Protoanemonin + H2O <=> cis-Acetylacrylate (R05510, EC 3.1.1.45). Catalysed by carboxymethylenebutenolidase: LIP_0906.
* 4-Chlorocatechol => 5-Chloro-2-hydroxymuconic semialdehyde. 4-Chlorocatechol + Oxygen <=> 5-Chloro-2-hydroxymuconic semialdehyde (R05406, EC 1.13.11.2). Catalysed by catechol 2,3-dioxygenase: LIP_0746.
* 2,3,5-Trichlorodienelactone => 2,3,5-Trichloromaleylacetate. 2,3,5-Trichlorodienelactone + H2O <=> 2,3,5-Trichloromaleylacetate (R09136, EC 3.1.1.45). Catalysed by carboxymethylenebutenolidase: LIP_0906.

This pathway is Chlorocyclohexane and chlorobenzene degradation - Limnochorda pilosa.
KEGG pathway lpil00361
Class: Metabolism > Xenobiotics biodegradation and metabolism
